# Amino sugar and nucleotide sugar metabolism - Photorhabdus asymbiotica
KEGG pathway pay00520
Organism: Photorhabdus asymbiotica (Prokaryotes > Bacteria > Enterobacteria > Photorhabdus)
The steps and any description are KEGG's general ones. This genome's genes are matched to them by orthology.
Class: Metabolism > Glycan biosynthesis and metabolism

[UDP-MurNAc biosynthesis, Fru-6P => UDP-MurNAc (module M00995, complete in this genome)]
1. D-Fructose 6-phosphate => D-Glucosamine 6-phosphate. L-Glutamine + D-Fructose 6-phosphate <=> L-Glutamate + D-Glucosamine 6-phosphate (R00768, EC 2.6.1.16). Catalysed by glutamine---fructose-6-phosphate transaminase (isomerizing): glmS (PAU_00033).
2. D-Glucosamine 6-phosphate <=> alpha-D-Glucosamine 1-phosphate. alpha-D-Glucosamine 1-phosphate <=> D-Glucosamine 6-phosphate (R02060, EC 5.4.2.10). Catalysed by phosphoglucosamine mutase: glmM (PAU_04033).
3. alpha-D-Glucosamine 1-phosphate => N-Acetyl-alpha-D-glucosamine 1-phosphate. Acetyl-CoA + alpha-D-Glucosamine 1-phosphate <=> CoA + N-Acetyl-alpha-D-glucosamine 1-phosphate (R05332, EC 2.3.1.157). Catalysed by bifunctional UDP-N-acetylglucosamine pyrophosphorylase / glucosamine-1-phosphate N-acetyltransferase: glmU (PAU_00034).
4. N-Acetyl-alpha-D-glucosamine 1-phosphate => UDP-N-acetyl-alpha-D-glucosamine. UTP + N-Acetyl-alpha-D-glucosamine 1-phosphate <=> Diphosphate + UDP-N-acetyl-alpha-D-glucosamine (R00416, EC 2.7.7.23). Catalysed by bifunctional UDP-N-acetylglucosamine pyrophosphorylase / glucosamine-1-phosphate N-acetyltransferase: glmU.
5. UDP-N-acetyl-alpha-D-glucosamine => UDP-N-acetyl-3-(1-carboxyvinyl)-D-glucosamine. Phosphoenolpyruvate + UDP-N-acetyl-alpha-D-glucosamine <=> UDP-N-acetyl-3-(1-carboxyvinyl)-D-glucosamine + Orthophosphate (R00660, EC 2.5.1.7). Catalysed by UDP-N-acetylglucosamine 1-carboxyvinyltransferase: murA (PAU_03665), murA (PAU_00633).
6. UDP-N-acetyl-3-(1-carboxyvinyl)-D-glucosamine => UDP-N-acetylmuramate. UDP-N-acetylmuramate + NAD+ <=> UDP-N-acetyl-3-(1-carboxyvinyl)-D-glucosamine + NADH + H+ (R03191, EC 1.3.1.98). Catalysed by UDP-N-acetylmuramate dehydrogenase: murB (PAU_04225). Alternatively: UDP-N-acetylmuramate + NADP+ <=> UDP-N-acetyl-3-(1-carboxyvinyl)-D-glucosamine + NADPH + H+ (R03192, EC 1.3.1.98). Catalysed by UDP-N-acetylmuramate dehydrogenase: murB.

[UDP-Glc biosynthesis, Glc => UDP-Glc (module M00549, complete in this genome)]
1. alpha-D-Glucose => alpha-D-Glucose 6-phosphate. ATP + alpha-D-Glucose <=> ADP + alpha-D-Glucose 6-phosphate (R01786, EC 2.7.1.2). Catalysed by glucokinase: glk (PAU_01412).
2. alpha-D-Glucose 6-phosphate <=> D-Glucose 1-phosphate. D-Glucose 1-phosphate <=> alpha-D-Glucose 6-phosphate (R00959, EC 5.4.2.2). Catalysed by phosphoglucomutase: pgm (PAU_02994).
3. D-Glucose 1-phosphate <=> UDP-glucose. UTP + D-Glucose 1-phosphate <=> Diphosphate + UDP-glucose (R00289, EC 2.7.7.9). Catalysed by UTP--glucose-1-phosphate uridylyltransferase: galU (PAU_02025).

[UDP-Gal biosynthesis, Gal => UDP-Gal (module M00554, complete in this genome)]
1. alpha-D-Galactose => alpha-D-Galactose 1-phosphate. ATP + alpha-D-Galactose <=> ADP + alpha-D-Galactose 1-phosphate (R01092, EC 2.7.1.6). Catalysed by galactokinase: galK (PAU_00541).
2. alpha-D-Galactose 1-phosphate <=> UDP-alpha-D-galactose. UDP-glucose + alpha-D-Galactose 1-phosphate <=> D-Glucose 1-phosphate + UDP-alpha-D-galactose (R00955, EC 2.7.7.12). Catalysed by UDPglucose--hexose-1-phosphate uridylyltransferase: galT (PAU_00540).

[UDP-GlcA/GalA biosynthesis, UDP-Glc => UDP-GlcA => UDP-GalA (module M00999, complete in this genome)]
1. UDP-glucose => UDP-glucuronate. UDP-glucose + H2O + 2 NAD+ <=> UDP-glucuronate + 2 NADH + 2 H+ (R00286, EC 1.1.1.22). Catalysed by UDPglucose 6-dehydrogenase: ugd (PAU_02026).
2. UDP-glucuronate <=> UDP-D-galacturonate (R01385, EC 5.1.3.6). Catalysed by UDP-glucuronate 4-epimerase: wbnF (PAU_02027).

[Further reactions]
  1,6-Anhydro-N-acetyl-beta-muramate => N-Acetylmuramic acid 6-phosphate. ATP + 1,6-Anhydro-N-acetyl-beta-muramate + H2O <=> ADP + N-Acetylmuramic acid 6-phosphate (R12755, EC 2.7.1.170). Catalysed by anhydro-N-acetylmuramic acid kinase: anmK (PAU_01936).
  D-Fructose 6-phosphate <=> D-Mannose 6-phosphate. D-Mannose 6-phosphate <=> D-Fructose 6-phosphate (R00772, EC 5.3.1.8). Catalysed by mannose-6-phosphate isomerase: manA (PAU_02157).
  UDP-glucose <=> UDP-alpha-D-galactose (R00291, EC 5.1.3.2). Catalysed by UDP-glucose 4-epimerase: galE (PAU_04343).
  D-Glucosamine 6-phosphate => D-Fructose 6-phosphate. D-Glucosamine 6-phosphate + H2O <=> D-Fructose 6-phosphate + Ammonia (R00765, EC 3.5.99.6). Catalysed by glucosamine-6-phosphate deaminase: nagB (PAU_03089).
  UDP-N-acetyl-alpha-D-glucosamine <=> UDP-N-acetyl-D-galactosamine (R00418, EC 5.1.3.7). Catalysed by UDP-N-acetylglucosamine/UDP-N-acetyl-alpha-D-glucosaminouronate 4-epimerase: wbpP (PAU_04338).
  UDP-N-acetyl-alpha-D-glucosamine <=> UDP-N-acetyl-D-mannosamine (R00420, EC 5.1.3.14). Catalysed by UDP-N-acetylglucosamine 2-epimerase (non-hydrolysing): wecB (PAU_04140).
  Chitin => N-Acetyl-D-glucosamine. Chitin + H2O <=> N-Acetyl-D-glucosamine + Chitin (R01206, EC 3.2.1.14). Catalysed by chitinase: PAU_02056, chi (PAU_02059).
  N-Acetyl-D-glucosamine 6-phosphate => D-Glucosamine 6-phosphate. N-Acetyl-D-glucosamine 6-phosphate + H2O <=> D-Glucosamine 6-phosphate + Acetate (R02059, EC 3.5.1.25). Catalysed by N-acetylglucosamine-6-phosphate deacetylase: nagA (PAU_03090).
  N-Acetyl-D-glucosamine => N-Acetyl-D-glucosamine 6-phosphate. Protein N(pi)-phospho-L-histidine + N-Acetyl-D-glucosamine <=> Protein histidine + N-Acetyl-D-glucosamine 6-phosphate (R05199, EC 2.7.1.193). Catalysed by sugar PTS system EIIA component: crr (PAU_01402); N-acetylglucosamine PTS system EIICBA or EIICB component: nagE (PAU_03088).
  Chitin => Chitobiose. Chitin + H2O <=> Chitobiose + Chitin (R02334, EC 3.2.1.14). Catalysed by chitinase: PAU_02056, chi.
  Chitobiose => N-Acetyl-D-glucosamine. Chitobiose + H2O <=> 2 N-Acetyl-D-glucosamine (R00022, EC 3.2.1.52). Catalysed by beta-N-acetylhexosaminidase: nagZ (PAU_01716); hexosaminidase: chb (PAU_03084).
  N-Acetylmuramic acid 6-phosphate <=> N-Acetyl-D-glucosamine 6-phosphate. (R)-Lactate + N-Acetyl-D-glucosamine 6-phosphate <=> N-Acetylmuramic acid 6-phosphate + H2O (R08555, EC 4.2.1.126). Catalysed by N-acetylmuramic acid 6-phosphate etherase: yfeU (PAU_00315).
  N-Acetylmuramate => N-Acetylmuramic acid 6-phosphate. N-Acetylmuramate + Protein N(pi)-phospho-L-histidine <=> N-Acetylmuramic acid 6-phosphate + Protein histidine (R08559, EC 2.7.1.192). Catalysed by sugar PTS system EIIA component: crr; N-acetylmuramic acid PTS system EIICB component: PAU_00314.
  alpha-D-Glucose 6-phosphate <=> beta-D-Fructose 6-phosphate (R02740, EC 5.3.1.9). Catalysed by glucose-6-phosphate isomerase: pgi (PAU_03932).
  alpha-D-Glucose 6-phosphate <=> D-Fructose 6-phosphate (R13199, EC 5.3.1.9). Catalysed by glucose-6-phosphate isomerase: pgi.
  1,4-beta-D-Xylan => D-Xylose. D-Xylose + 1,4-beta-D-Xylan <=> 1,4-beta-D-Xylan + H2O (R01433, EC 3.2.1.37). Catalysed by xylan 1,4-beta-xylosidase: PAU_03511.
  D-Mannose => D-Mannose 6-phosphate. Protein N(pi)-phospho-L-histidine + D-Mannose <=> Protein histidine + D-Mannose 6-phosphate (R02630, EC 2.7.1.191). Catalysed by mannose PTS system EIIAB component: manX (PAU_01837); mannose PTS system EIIC component: manY (PAU_01836); mannose PTS system EIID component: manZ (PAU_01835).
  D-Fructose => D-Fructose 6-phosphate. ATP + D-Fructose <=> ADP + D-Fructose 6-phosphate (R00760, EC 2.7.1.4). Catalysed by fructokinase: scrK (PAU_01258).
  D-Glucose => alpha-D-Glucose 6-phosphate. Protein N(pi)-phospho-L-histidine + D-Glucose <=> Protein histidine + alpha-D-Glucose 6-phosphate (R02738, EC 2.7.1.199). Catalysed by sugar PTS system EIIA component: crr.

[Other genes on the map]
  wecC (PAU_04139): udp-n-acetyl-d-mannosaminuronic acid dehydrogenase (udp-mannac dehydrogenase) [K02472; EC 1.1.1.336]
  udg (PAU_04311): similar to udp-glucose/gdp-mannose dehydrogenase [K13015; EC 1.1.1.136]
  wblB (PAU_04312): probable dehydrogenase [K13020; EC 1.1.1.335]
  wblD (PAU_04314): cys/met metabolism pyridoxal-phosphate-dependen enzymes:degt/dnrj/eryc1/strs aminotransferase:aromatic amino aci beta-eliminating lyase/threonine aldolase:aminotransferase, class and ii [K13017; EC 2.6.1.98]
  wblC (PAU_04313): acetyltransferases (the isoleucine patch superfamily) [K13018; EC 2.3.1.201]
  wblH (PAU_04319): similar to udp-n-acetylglucosamine 2-epimerase (probable udp-n acetylglucosamine 2-epimerase wbpi) [K13019; EC 5.1.3.23]
  gna (PAU_04337): udp-n-acetyl-d-galactosamine dehydrogenase [K02474; EC 1.1.1.136, 1.1.1.-]
  arnA (PAU_01877): bifunctional polymyxin resistance protein [K10011; EC 2.1.2.13, 1.1.1.305]
  arnB (PAU_01875): UDP-4-amino-4-deoxy-l-arabinose--oxoglutarate aminotransferase [K07806; EC 2.6.1.87]
  arnC (PAU_01876): undecaprenyl-phosphate 4-deoxy-4-formamido-l-arabinose transferase [K10012; EC 2.4.2.53]
  PAU_01878: conserved hypothetical protein [K13014; EC 3.5.1.-]
  PAU_02392: conserved hypothetical protein [K13010; EC 2.6.1.102]

[Modules complete in this genome]
  UDP-Glc biosynthesis, Glc => UDP-Glc (M00549)
  UDP-Gal biosynthesis, Gal => UDP-Gal (M00554)
  UDP-GlcNAc biosynthesis, prokaryotes, Fru-6P => UDP-GlcNAc (M00909)
  UDP-MurNAc biosynthesis, Fru-6P => UDP-MurNAc (M00995)
  UDP-GlcA/GalA biosynthesis, UDP-Glc => UDP-GlcA => UDP-GalA (M00999)
